MapMan bin: Protein translocation > peroxisome > importomer translocation system > cargo-receptor docking complex > component Pex13
Species: Helianthus annuus
Database: MapMan bin assignment (PLAZA 5.0)
Identifier: 23.4.1.2.1
Parent bin: Protein translocation > peroxisome > importomer translocation system > cargo-receptor docking complex

Genes assigned to this bin (2):
- HanXRQChr01g0010521
- HanXRQChr10g0281191
